A KEGG organism pathway
Organism: Providencia stuartii MRSN 2154 (Prokaryotes > Bacteria > Enterobacteria > Providencia)
Projected from a reference pathway through KEGG orthologs, so not all of it need apply to this organism.

Reactions
D-Glucose 1-phosphate => dTDP-glucose. dTTP + D-Glucose 1-phosphate <=> Diphosphate + dTDP-glucose (R02328, EC 2.7.7.24). Catalysed by glucose-1-phosphate thymidylyltransferase: S70_11665.
dTDP-glucose => dTDP-4-oxo-6-deoxy-D-glucose. dTDP-glucose <=> dTDP-4-oxo-6-deoxy-D-glucose + H2O (R06513, EC 4.2.1.46). Catalysed by dTDP-glucose 4,6-dehydratase: S70_11660.

Compounds on the reference map, across all species
D-Glucose 1-phosphate; dTDP-glucose; dTDP-4-amino-4,6-dideoxy-D-glucose; Acarbose; dTDP-4-oxo-6-deoxy-D-glucose; Validamycin A; 2-epi-5-epi-Valiolone; 2-epi-5-epi-Valiolone 7-phosphate; 5-epi-Valiolone 7-phosphate; 5-epi-Valiolone; 2-Keto-5-epi-valiolone; Valienone; Valienone 7-phosphate; Salbostatin; Cetoniacytone A; Validoxylamine A; alpha-D-Sedoheptulopyranose 7-phosphate; Acarbose 7IV-phosphate; 5-epi-Valiolol 7-phosphate; 1-epi-Valienol 7-phosphate; 1,7-Diphospho-1-epi-valienol; NDP-1-epi-valienol 7-phosphate; dTDP-acarviose-7-phosphate; 1-epi-Valienol 1-phosphate; NDP-1-epi-valienol; Salbostatin 6'-phosphate; Validamine 7-phosphate; Validone 7-phosphate; Validoxylamine A 7'-phosphate; 2-Amino-5-epi-valiolone; 2-Aminovalienone; Cetoniacytone B; Validamycin B; Valienol 1-phosphate; GDP-valienol; Valienol 7-phosphate

This pathway is Acarbose and validamycin biosynthesis - Providencia stuartii MRSN 2154.
KEGG pathway psi00525
Class: Metabolism > Biosynthesis of other secondary metabolites

Related pathways
Pentose phosphate pathway; Amino sugar and nucleotide sugar metabolism
